N(7)-methylguanine-tRNA biosynthesis in Flavobacterium akiainvivens

Class: tRNA modification. Proteins placed by automatic annotation (unreviewed entries).

Member: tRNA (guanine(46)-N(7))-methyltransferase (EC 2.1.1.33). Genes: trmB (AM493_11635, A0A0M9VIF1)
  guanosine(46) in tRNA + S-adenosyl-L-methionine = N(7)-methylguanosine(46) in tRNA + S-adenosyl-L-homocysteine [RHEA:42708]
